Protein translocation > peroxisome > importomer translocation system > receptor monoubiquitination system > ubiquitin ligase component Pex12
Micromonas commoda, MapMan bin assignment (PLAZA 5.0)

Identifier: 23.4.1.3.2
Parent bin: Protein translocation > peroxisome > importomer translocation system > receptor monoubiquitination system

Genes assigned to this bin (1):
- MCO09G554
